AGORA2 Faecalibacterium prausnitzii ERR1022484: Cell wall biosynthesis
Organism: Faecalibacterium prausnitzii ERR1022484
29 reactions and 20 genes.

1. CDP-glycerol polyglycerophosphate glycerophosphotransferase (CDPGLYCGPT)
   N-Acetyl-beta-D-mannosaminyl-1,4-N-acetyl-D- glucosaminyldiphosphoundecaprenol + 45 CDPglycerol <-> 45 CMP + 45 proton + Prenol-45n teichoic acid  (cytosol)
   MetaNetX MNXR28650

2. D-alanine-polyphosphoribitol ligase (ALAPGPL)
   45 D-alanine + 45 ATP + Prenol-45n teichoic acid -> 45 AMP + 45 Water + 45 Diphosphate + Prenol-45n teichoic acid-alanine substituted  (cytosol)
   MetaNetX MNXR28649

3. Teichoic acid D-alanine substituted export (TECAAE)
   Peptidoglycan polymer (n-1 subunits) + Prenol-45n teichoic acid-alanine substituted <-> glycerol teichoic acid (n=45), linked, D-ala substituted + Undecaprenyl phosphate  (cytosol)
   Genes: unknown gene and ERR1022484.contigs.RAST.CDS.1669
   MetaNetX MNXR28654

4. UDP-N-acetylglucosamine:undecaprenylphosphate N-acetylglucosamine -1-phosphate transferase (ACGAMT), EC 2.7.8.33
   UDP-N-acetyl-alpha-D-glucosamine(2-) + Undecaprenyl phosphate -> UMP + Undecaprenyl diphospho N-acetyl-glucosamine  (cytosol)
   MetaNetX MNXR81467

5. Minor teichoic acid synthesis (n=30) (TECA4S)
   Water + 30 UDP-N-acetyl-D-galactosamine(2-) + 30 UDPglucose <-> minor teichoic acid (acetylgalactosamine glucose phosphate, n=30) + 30 UDP + 30 UMP  (cytosol)
   MetaNetX MNXR84311

6. phospho-N-acetylmuramoyl-pentapeptide-transferase (gamma-glutamate) (PAPPT2), EC 2.7.8.13
   UDP-N-acetylmuramoyl-L-alanyl-gamma-D-glutamyl-L-lysyl-D-alanyl-D-alanine + Undecaprenyl phosphate -> Undecaprenyl-diphospho-N-acetylmuramoyl-L-alanyl-gamma-D-glutamyl-L-lysyl-D-alanyl-D-alanine + UMP  (cytosol)
   Genes: ERR1022484.contigs.RAST.CDS.3136 or ERR1022484.contigs.RAST.CDS.2051
   MetaNetX MNXR55822

7. UDP-N-acetylglucosamine-N-acetylmuramyl-(pentapeptide)pyrophosphoryl-undecaprenol N-acetylglucosamine transferase (UAGPT2), EC 2.4.1.227
   Undecaprenyl-diphospho-N-acetylmuramoyl-L-alanyl-gamma-D-glutamyl-L-lysyl-D-alanyl-D-alanine + UDP-N-acetyl-alpha-D-glucosamine(2-) -> proton + Undecaprenyl-diphospho-N-acetylmuramoyl-(N-acetylglucosamine)-L-alanyl-gamma-D-glutamyl-L-lysyl-D-alanyl-D-alanine + UDP  (cytosol)
   Genes: ERR1022484.contigs.RAST.CDS.2053
   MetaNetX MNXR55984

8. glutamine synthetase (uaaGgla) (GLNSP2), EC 6.3.1.2
   ATP + Ammonium + Undecaprenyl-diphospho-N-acetylmuramoyl-(N-acetylglucosamine)-L-alanyl-gamma-D-glutamyl-L-lysyl-D-alanyl-D-alanine -> ADP + proton + hydrogenphosphate + Undecaprenyl-diphospho-N-acetylmuramoyl-(N-acetylglucosamine)-L-alanyl-D-isoglutaminyl-L-lysyl-D-alanyl-D-alanine  (cytosol)
   Genes: ERR1022484.contigs.RAST.CDS.3053
   MetaNetX MNXR83020

9. phospho-N-acetylmuramoyl-pentapeptide-transferase (meso-2,6-diaminopimelate) (PAPPT3), EC 2.7.8.13
   Undecaprenyl phosphate + UDP-N-acetylmuramoyl-L-alanyl-D-glutamyl-meso-2,6-diaminopimeloyl-D-alanyl-D-alanine -> Undecaprenyl-diphospho-N-acetylmuramoyl-L-alanyl-D-glutamyl-meso-2,6-diaminopimeloyl-D-alanyl-D-alanine + UMP  (cytosol)
   Genes: ERR1022484.contigs.RAST.CDS.3136 or ERR1022484.contigs.RAST.CDS.2051
   MetaNetX MNXR4101

10. UDP-N-acetylglucosamine-N-acetylmuramyl-(pentapeptide)pyrophosphoryl-undecaprenol N-acetylglucosamine transferase (UAGPT3), EC 2.4.1.227
   UDP-N-acetyl-alpha-D-glucosamine(2-) + Undecaprenyl-diphospho-N-acetylmuramoyl-L-alanyl-D-glutamyl-meso-2,6-diaminopimeloyl-D-alanyl-D-alanine -> proton + Undecaprenyl-diphospho-N-acetylmuramoyl-(N-acetylglucosamine)-L-ala-D-glu-meso-2,6-diaminopimeloyl-D-ala-D-ala + UDP  (cytosol)
   Genes: ERR1022484.contigs.RAST.CDS.2053
   MetaNetX MNXR55985

11. glutamine synthetase (uaagmda) (GLNSP3), EC 6.3.1.2
   ATP + Ammonium + Undecaprenyl-diphospho-N-acetylmuramoyl-(N-acetylglucosamine)-L-ala-D-glu-meso-2,6-diaminopimeloyl-D-ala-D-ala -> ADP + proton + hydrogenphosphate + Undecaprenyl-diphospho-N-acetylmuramoyl-(N-acetylglucosamine)-L-alanyl-D-glutaminyl-meso-2,6-diaminopimeloyl-D-alanyl-D-alanine  (cytosol)
   Genes: ERR1022484.contigs.RAST.CDS.3053
   MetaNetX MNXR83021

12. Peptidoglycan subunit synthesis (PEPGLY)
   Peptidoglycan polymer (n-1 subunits) + proton + Undecaprenyl-diphospho-N-acetylmuramoyl-(N-acetylglucosamine)-L-ala-D-glu-meso-2,6-diaminopimeloyl-D-ala-D-ala -> Peptidoglycan polymer (n subunits) + Carbon dioxide + Undecaprenyl diphosphate  (cytosol)
   Genes: ERR1022484.contigs.RAST.CDS.2412
   MetaNetX MNXR67415

13. undecaprenyl-diphosphatase (UDCPDP), EC 3.6.1.27
   Water + Undecaprenyl diphosphate -> proton + hydrogenphosphate + Undecaprenyl phosphate  (cytosol)
   Genes: ERR1022484.contigs.RAST.CDS.606
   MetaNetX MNXR55989

14. Teichoic acid glucose substituted export (TECAGE)
   Peptidoglycan polymer (n-1 subunits) + Prenol-45n teichoic acid-glucose substituted <-> glycerol teichoic acid (n=45), linked, glucose substituted + Undecaprenyl phosphate  (cytosol)
   Genes: ERR1022484.contigs.RAST.CDS.1669 and unknown gene
   MetaNetX MNXR28653

15. Teichoic acid unsubstituted export (TECAUE)
   Peptidoglycan polymer (n-1 subunits) + Prenol-45n teichoic acid <-> glycerol teichoic acid (n=45), linked, unsubstituted + Undecaprenyl phosphate  (cytosol)
   Genes: ERR1022484.contigs.RAST.CDS.1669 and unknown gene
   MetaNetX MNXR28652

16. Polyglycerol-phosphate alpha-glucosyltransferase (PGPGT)
   Prenol-45n teichoic acid + 45 UDPglucose <-> 45 proton + Prenol-45n teichoic acid-glucose substituted + 45 UDP  (cytosol)
   MetaNetX MNXR80491

17. glucosamine-1-phosphate N-acetyltransferase (G1PACT), EC 2.3.1.157
   Acetyl-CoA + D-Glucosamine 1-phosphate -> N-Acetyl-D-glucosamine 1-phosphate + Coenzyme A + proton  (cytosol)
   Genes: ERR1022484.contigs.RAST.CDS.2081 and ERR1022484.contigs.RAST.CDS.2081
   MetaNetX MNXR2417

18. glutamine synthetase (uaaAgld) (GLNSP1), EC 6.3.1.2
   ATP + Ammonium + Undecaprenyl-diphospho-N-acetylmuramoyl-(N-acetylglucosamine)-L-alanyl-D-glutamyl-L-lysyl-D-alanyl-D-alanine -> ADP + proton + hydrogenphosphate + Undecaprenyl-diphospho-N-acetylmuramoyl-(N-acetylglucosamine)-L-alanyl-D-glutaminyl-L-lysyl-D-alanyl-D-alanine  (cytosol)
   Genes: ERR1022484.contigs.RAST.CDS.3053
   MetaNetX MNXR83019

19. Hexadecanoyl(palmitoyl)-glycerol-3-phosphate O-acyltransferase (HDG3PACT)
   Glycerol 3-phosphate + fa6coa,Iso-C16:0 CoA Isohexadecanoyl-CoA <-> 1-hexadecanoyl-sn-glycerol 3-phosphate + Coenzyme A  (cytosol)
   Genes: ERR1022484.contigs.RAST.CDS.2634 and ERR1022484.contigs.RAST.CDS.1929
   MetaNetX MNXR80496

20. phosphoglucosamine mutase (PGAMT), EC 5.4.2.10
   D-Glucosamine 1-phosphate <-> D-Glucosamine 6-phosphate  (cytosol)
   Genes: ERR1022484.contigs.RAST.CDS.1645 or ERR1022484.contigs.RAST.CDS.1074 or ERR1022484.contigs.RAST.CDS.289 or ERR1022484.contigs.RAST.CDS.1140
   MetaNetX MNXR4183

21. Stearoyl-glycerol-3-phosphate O-acyltransferase (SGAT)
   Glycerol 3-phosphate + Stearoyl-CoA (n-C18:0CoA) -> 1-octadecanoyl-sn-glycerol 3-phosphate + Coenzyme A  (cytosol)
   Genes: ERR1022484.contigs.RAST.CDS.1929 and ERR1022484.contigs.RAST.CDS.2634
   MetaNetX MNXR92341

22. Tetradecanoyl-CoA(myristoyl)-glycerol-3-phosphate O-acyltransferase (TDG3PACT)
   Glycerol 3-phosphate + Tetradecanoyl-CoA (n-C14:0CoA) <-> 1-tetradecanoyl-sn-glycerol 3-phosphate + Coenzyme A  (cytosol)
   Genes: ERR1022484.contigs.RAST.CDS.1929 and ERR1022484.contigs.RAST.CDS.2634
   MetaNetX MNXR28660

23. DTDP-4-Dehydrorhamnose 3, 5-Epimerase (TDPDRE), EC 5.1.3.13
   dTDP-4-dehydro-6-deoxy-alpha-D-glucose(2-) -> dTDP-4-dehydro-6-deoxy-L-mannose(2-)  (cytosol)
   Genes: ERR1022484.contigs.RAST.CDS.1667
   MetaNetX MNXR74752

24. UDP-N-acetylenolpyruvoylglucosamine reductase (UAPGR), EC 1.1.1.158
   proton + Nicotinamide adenine dinucleotide phosphate - reduced + UDP-N-acetyl-3-O-(1-carboxyvinyl)-D-glucosamine -> Nicotinamide adenine dinucleotide phosphate + UDP-N-acetylmuramate  (cytosol)
   Genes: ERR1022484.contigs.RAST.CDS.2826
   MetaNetX MNXR55988

25. UDP-N-acetylmuramoyl-L-alanine synthetase (UAMAS), EC 6.3.2.8
   L-alanine + ATP + UDP-N-acetylmuramate -> ADP + proton + hydrogenphosphate + UDP-N-acetylmuramoyl-L-alanine  (cytosol)
   Genes: ERR1022484.contigs.RAST.CDS.448
   MetaNetX MNXR55986

26. UDP-N-acetylmuramoyl-L-alanyl-D-glutamate synthetase (UAMAGS), EC 6.3.2.9
   ATP + D-Glutamate + UDP-N-acetylmuramoyl-L-alanine -> ADP + proton + hydrogenphosphate + UDP-N-acetylmuramoyl-L-alanyl-D-glutamate  (cytosol)
   Genes: ERR1022484.contigs.RAST.CDS.3007
   MetaNetX MNXR5205

27. UDP-N-acetylmuramoyl-L-alanyl-D-glutamyl-meso-2,6-diaminopimelate synthetase (UAAGDS), EC 6.3.2.13
   meso-2,6-Diaminoheptanedioate + ATP + UDP-N-acetylmuramoyl-L-alanyl-D-glutamate -> ADP + proton + hydrogenphosphate + UDP-N-acetylmuramoyl-L-alanyl-D-gamma-glutamyl-meso-2,6-diaminopimelate  (cytosol)
   Genes: ERR1022484.contigs.RAST.CDS.2055
   MetaNetX MNXR5186

28. UDP-N-acetylmuramoyl-L-alanyl-D-glutamyl-meso-2,6-diaminopimeloyl-D-alanyl-D-alanine synthetase (UGMDDS), EC 6.3.2.15
   D-Alanyl-D-alanine + ATP + UDP-N-acetylmuramoyl-L-alanyl-D-gamma-glutamyl-meso-2,6-diaminopimelate -> ADP + proton + hydrogenphosphate + UDP-N-acetylmuramoyl-L-alanyl-D-glutamyl-meso-2,6-diaminopimeloyl-D-alanyl-D-alanine  (cytosol)
   MetaNetX MNXR5251

29. Undecaprenyl diphosphate synthase (UDCPDPS), EC 2.5.1.31
   Farnesyl diphosphate + 8 Isopentenyl diphosphate -> 8 Diphosphate + Undecaprenyl diphosphate  (cytosol)
   Genes: ERR1022484.contigs.RAST.CDS.2554
   MetaNetX MNXR55990

Genes: ERR1022484.contigs.RAST.CDS.2081, ERR1022484.contigs.RAST.CDS.3053, ERR1022484.contigs.RAST.CDS.2634, ERR1022484.contigs.RAST.CDS.1929, ERR1022484.contigs.RAST.CDS.3136, ERR1022484.contigs.RAST.CDS.2051, ERR1022484.contigs.RAST.CDS.2412, ERR1022484.contigs.RAST.CDS.1645, ERR1022484.contigs.RAST.CDS.1074, ERR1022484.contigs.RAST.CDS.289, ERR1022484.contigs.RAST.CDS.1140, ERR1022484.contigs.RAST.CDS.1667, ERR1022484.contigs.RAST.CDS.1669, ERR1022484.contigs.RAST.CDS.2055, ERR1022484.contigs.RAST.CDS.2053, ERR1022484.contigs.RAST.CDS.3007, ERR1022484.contigs.RAST.CDS.448, ERR1022484.contigs.RAST.CDS.2826, ERR1022484.contigs.RAST.CDS.606, ERR1022484.contigs.RAST.CDS.2554